Organism: Setaria italica
Source: MapMan bin assignment (PLAZA 5.0)

Genes assigned to this bin (1):
- Seita.5G417800

MapMan bin: RNA biosynthesis > organelle machinery > RNA polymerase activities > plastid-encoded RNA polymerase (PEP) complex > essential co-factor components > component PAP3/TAC10
Identifier: 15.6.1.2.2.3
Parent bin: RNA biosynthesis > organelle machinery > RNA polymerase activities > plastid-encoded RNA polymerase (PEP) complex > essential co-factor components
